One subsystem of EMBL GEMs Prochlorococcus marinus subsp marinus str CCMP1375 CCMP1375 SS120, a genome-scale metabolic model of Prochlorococcus marinus subsp marinus str CCMP1375 CCMP1375 SS120: 45 reactions and 15 genes.
The model file names no subsystems; reactions are grouped by the subsystem or pathway that their identifiers have in BiGG, VMH, KEGG or MetaCyc, so a group may be only a fragment of its pathway.

1. 1,2 diacylglycerol transport via flipping (periplasm to cytoplasm, n-C12:0)
   1,2-Diacyl-sn-glycerol (didodecanoyl, n-C12:0) [periplasm] => 1,2-Diacyl-sn-glycerol (didodecanoyl, n-C12:0) [cytosol]

2. 1,2 diacylglycerol transport via flipping (periplasm to cytoplasm, n-C14:0)
   1,2-Diacyl-sn-glycerol (ditetradecanoyl, n-C14:0) [periplasm] => 1,2-Diacyl-sn-glycerol (ditetradecanoyl, n-C14:0) [cytosol]

3. 2-Acyl-sn-glycero-3-phosphatidate (n-C16:0) transporter via facilitated diffusion (periplasm)
   2-hexadecanoyl-sn-glycerol 3-phosphate [periplasm] => 2-hexadecanoyl-sn-glycerol 3-phosphate [cytosol]

4. 2-Acyl-sn-glycero-3-phosphatidate (n-C16:1) transporter via facilitated diffusion (periplasm)
   2-hexadec-9-enoyl-sn-glycerol 3-phosphate [periplasm] => 2-hexadec-9-enoyl-sn-glycerol 3-phosphate [cytosol]

5. 2-Acyl-sn-glycero-3-phosphatidate (n-C18:0) transporter via facilitated diffusion (periplasm)
   2-octadecanoyl-sn-glycerol 3-phosphate [periplasm] => 2-octadecanoyl-sn-glycerol 3-phosphate [cytosol]

6. 2-Acyl-sn-glycero-3-phosphoethanolamine (n-C12:0) transporter via facilitated diffusion (periplasm)
   2-Acyl-sn-glycero-3-phosphoethanolamine (n-C12:0) [periplasm] => 2-Acyl-sn-glycero-3-phosphoethanolamine (n-C12:0) [cytosol]

7. 2-Acyl-sn-glycero-3-phosphoethanolamine (n-C14:0) transporter via facilitated diffusion (periplasm)
   2-Acyl-sn-glycero-3-phosphoethanolamine (n-C14:0) [periplasm] => 2-Acyl-sn-glycero-3-phosphoethanolamine (n-C14:0) [cytosol]

8. 2-Acyl-sn-glycero-3-phosphoethanolamine (n-C14:1) transporter via facilitated diffusion (periplasm)
   2-Acyl-sn-glycero-3-phosphoethanolamine (n-C14:1) [periplasm] => 2-Acyl-sn-glycero-3-phosphoethanolamine (n-C14:1) [cytosol]

9. 2-Acyl-sn-glycero-3-phosphoethanolamine (n-C16:0) transporter via facilitated diffusion (periplasm)
   2-Acyl-sn-glycero-3-phosphoethanolamine (n-C16:0) [periplasm] => 2-Acyl-sn-glycero-3-phosphoethanolamine (n-C16:0) [cytosol]

10. 2-Acyl-sn-glycero-3-phosphoethanolamine (n-C18:1) transporter via facilitated diffusion (periplasm)
   2-Acyl-sn-glycero-3-phosphoethanolamine (n-C18:1) [periplasm] => 2-Acyl-sn-glycero-3-phosphoethanolamine (n-C18:1) [cytosol]

11. 2-Acyl-sn-glycero-3-phosphoglycerol (n-C12:0) transporter via facilitated diffusion (periplasm)
   2-Acyl-sn-glycero-3-phosphoglycerol (n-C12:0) [periplasm] => 2-Acyl-sn-glycero-3-phosphoglycerol (n-C12:0) [cytosol]

12. 2-Acyl-sn-glycero-3-phosphoglycerol (n-C14:0) transporter via facilitated diffusion (periplasm)
   2-Acyl-sn-glycero-3-phosphoglycerol (n-C14:0) [periplasm] => 2-Acyl-sn-glycero-3-phosphoglycerol (n-C14:0) [cytosol]

13. 2-Acyl-sn-glycero-3-phosphoglycerol (n-C14:1) transporter via facilitated diffusion (periplasm)
   2-Acyl-sn-glycero-3-phosphoglycerol (n-C14:1) [periplasm] => 2-Acyl-sn-glycero-3-phosphoglycerol (n-C14:1) [cytosol]

14. 4-hydroxy-L-threonine transport
   H+ [periplasm] + 4-Hydroxy-L-threonine [periplasm] <=> 4-Hydroxy-L-threonine [cytosol] + H+ [cytosol]

15. L-aspartate transport via ABC system (periplasm), EC 3.6.3.21
   ATP [cytosol] + H2O [cytosol] + L-Aspartate [periplasm] => ADP [cytosol] + L-Aspartate [cytosol] + H+ [cytosol] + Phosphate [cytosol]
   Genes: NP_875065.1 and NP_875066.1 and NP_875067.1 and NP_875068.1

16. L-Cysteinylglycine (Cys-Gly) transport via ABC system (periplasm)
   ATP [cytosol] + H2O [cytosol] + Cys-Gly [periplasm] => ADP [cytosol] + Cys-Gly [cytosol] + H+ [cytosol] + Phosphate [cytosol]

17. Copper transport via ABC system (periplasm), EC 3.6.3.4
   ATP [cytosol] + H2O [cytosol] + Cu2+ [periplasm] => ADP [cytosol] + Cu2+ [cytosol] + H+ [cytosol] + Phosphate [cytosol]
   Genes: NP_874547.1

18. Iron (II) transport via ABC system (GTP) (periplasm)
   GTP [cytosol] + H2O [cytosol] + Fe2+ [periplasm] => Fe2+ [cytosol] + GDP [cytosol] + H+ [cytosol] + Phosphate [cytosol]
   Genes: NP_875988.1

19. Iron (III) transport via ABC system (GTP) (periplasm)
   GTP [cytosol] + H2O [cytosol] + Fe3+ [periplasm] => Fe3+ [cytosol] + GDP [cytosol] + H+ [cytosol] + Phosphate [cytosol]
   Genes: NP_875988.1

20. Enterochelin transport2 via ABC system periplasm
   ATP [cytosol] + Enterochelin [cytosol] + H2O [cytosol] => ADP [cytosol] + H+ [cytosol] + Phosphate [cytosol] + Enterochelin [periplasm]
   Genes: NP_874956.1

21. D-glucose transport in via proton symport (periplasm)
   D-Glucose [periplasm] + H+ [periplasm] => D-Glucose [cytosol] + H+ [cytosol]

22. L-glutamate transport via ABC system (periplasm), EC 3.6.3.21
   ATP [cytosol] + H2O [cytosol] + L-Glutamate [periplasm] => ADP [cytosol] + L-Glutamate [cytosol] + H+ [cytosol] + Phosphate [cytosol]
   Genes: NP_875065.1 and NP_875066.1 and NP_875067.1 and NP_875068.1

23. Glycerol transport via channel (periplasm)
   Glycerol [cytosol] <=> Glycerol [periplasm]
   Genes: none (spontaneous)

24. Glutathione export via ABC system (cytoplasm to periplasm)
   ATP [cytosol] + Reduced glutathione [cytosol] + H2O [cytosol] => ADP [cytosol] + H+ [cytosol] + Phosphate [cytosol] + Reduced glutathione [periplasm]
   Genes: NP_874956.1

25. Bicarbonate transport (Na/HCO3 cotransport periplasme)
   Sodium [periplasm] + Bicarbonate [periplasm] => Bicarbonate [cytosol] + Sodium [cytosol]
   Genes: NP_874636.1

26. H2O transport via diffusion (periplasm)
   H2O [periplasm] <=> H2O [cytosol]
   Genes: none (spontaneous)

27. Manganese (Mn+2) transport in via proton symport (periplasm)
   H+ [periplasm] + Mn2+ [periplasm] => H+ [cytosol] + Mn2+ [cytosol]
   Genes: NP_875450.1 and NP_875451.1 and NP_875452.1

28. Phosphatidate transport via ABC system (n-C12:0, periplasm)
   ATP [cytosol] + H2O [cytosol] + 1,2-didodecanoyl-sn-glycerol 3-phosphate [cytosol] => ADP [cytosol] + H+ [cytosol] + Phosphate [cytosol] + 1,2-didodecanoyl-sn-glycerol 3-phosphate [periplasm]
   Genes: NP_875291.1 or NP_875488.1

29. Phosphatidate transport via ABC system (n-C14:0, periplasm)
   ATP [cytosol] + H2O [cytosol] + 1,2-ditetradecanoyl-sn-glycerol 3-phosphate [cytosol] => ADP [cytosol] + H+ [cytosol] + Phosphate [cytosol] + 1,2-ditetradecanoyl-sn-glycerol 3-phosphate [periplasm]
   Genes: NP_875291.1 or NP_875488.1

30. Phosphatidate transport via ABC system (n-C16:0, periplasm)
   ATP [cytosol] + H2O [cytosol] + 1,2-dihexadecanoyl-sn-glycerol 3-phosphate [cytosol] => ADP [cytosol] + H+ [cytosol] + Phosphate [cytosol] + 1,2-dihexadecanoyl-sn-glycerol 3-phosphate [periplasm]
   Genes: NP_875291.1 or NP_875488.1

31. Phosphatidate transport via ABC system (n-C16:1, periplasm)
   ATP [cytosol] + H2O [cytosol] + 1,2-dihexadec-9-enoyl-sn-glycerol 3-phosphate [cytosol] => ADP [cytosol] + H+ [cytosol] + Phosphate [cytosol] + 1,2-dihexadec-9-enoyl-sn-glycerol 3-phosphate [periplasm]
   Genes: NP_875291.1 or NP_875488.1

32. Phosphatidylethanolamine transport via ABC system (n-C12:0, periplasm)
   ATP [cytosol] + H2O [cytosol] + Phosphatidylethanolamine (didodecanoyl, n-C12:0) [cytosol] => ADP [cytosol] + H+ [cytosol] + Phosphate [cytosol] + Phosphatidylethanolamine (didodecanoyl, n-C12:0) [periplasm]
   Genes: NP_875134.1 or NP_875291.1 or NP_875488.1

33. Phosphatidylethanolamine transport via ABC system (n-C14:0, periplasm)
   ATP [cytosol] + H2O [cytosol] + Phosphatidylethanolamine (ditetradecanoyl, n-C14:0) [cytosol] => ADP [cytosol] + H+ [cytosol] + Phosphate [cytosol] + Phosphatidylethanolamine (ditetradecanoyl, n-C14:0) [periplasm]
   Genes: NP_875291.1 or NP_875488.1

34. Phosphatidylethanolamine transport via ABC system (n-C14:1, periplasm)
   ATP [cytosol] + H2O [cytosol] + Phosphatidylethanolamine (ditetradec-7-enoyl, n-C14:1) [cytosol] => ADP [cytosol] + H+ [cytosol] + Phosphate [cytosol] + Phosphatidylethanolamine (ditetradec-7-enoyl, n-C14:1) [periplasm]
   Genes: NP_875291.1 or NP_875488.1

35. Phosphatidylethanolamine transport via ABC system (n-C16:0, periplasm)
   ATP [cytosol] + H2O [cytosol] + Phosphatidylethanolamine (dihexadecanoyl, n-C16:0) [cytosol] => ADP [cytosol] + H+ [cytosol] + Phosphate [cytosol] + Phosphatidylethanolamine (dihexadecanoyl, n-C16:0) [periplasm]
   Genes: NP_875134.1 or NP_875291.1 or NP_875488.1

36. Phosphatidylethanolamine transport via ABC system (n-C18:1, periplasm)
   ATP [cytosol] + H2O [cytosol] + Phosphatidylethanolamine (dioctadec-11-enoyl, n-C18:1) [cytosol] => ADP [cytosol] + H+ [cytosol] + Phosphate [cytosol] + Phosphatidylethanolamine (dioctadec-11-enoyl, n-C18:1) [periplasm]
   Genes: NP_875134.1 or NP_875291.1 or NP_875488.1

37. Phosphatidylglycerol transport via ABC system (n-C12:0, periplasm)
   ATP [cytosol] + H2O [cytosol] + Phosphatidylglycerol (didodecanoyl, n-C12:0) [cytosol] => ADP [cytosol] + H+ [cytosol] + Phosphate [cytosol] + Phosphatidylglycerol (didodecanoyl, n-C12:0) [periplasm]
   Genes: NP_875291.1 or NP_875488.1

38. Phosphatidylglycerol transport via ABC system (n-C14:0, periplasm)
   ATP [cytosol] + H2O [cytosol] + Phosphatidylglycerol (ditetradecanoyl, n-C14:0) [cytosol] => ADP [cytosol] + H+ [cytosol] + Phosphate [cytosol] + Phosphatidylglycerol (ditetradecanoyl, n-C14:0) [periplasm]
   Genes: NP_875291.1 or NP_875488.1

39. Phosphatidylglycerol transport via ABC system (n-C14:1, periplasm)
   ATP [cytosol] + H2O [cytosol] + Phosphatidylglycerol (ditetradec-7-enoyl, n-C14:1) [cytosol] => ADP [cytosol] + H+ [cytosol] + Phosphate [cytosol] + Phosphatidylglycerol (ditetradec-7-enoyl, n-C14:1) [periplasm]
   Genes: NP_875291.1 or NP_875488.1

40. Phosphatidylglycerophosphate transport via ABC system (n-C18:0, periplasm)
   ATP [cytosol] + H2O [cytosol] + Phosphatidylglycerophosphate (dioctadecanoyl, n-C18:0) [cytosol] => ADP [cytosol] + H+ [cytosol] + Phosphate [cytosol] + Phosphatidylglycerophosphate (dioctadecanoyl, n-C18:0) [periplasm]
   Genes: NP_875134.1 or NP_875291.1 or NP_875488.1

41. Salmochelin S4 transport via ABC system periplasm
   ATP [cytosol] + H2O [cytosol] + Salmochelin-S4 [cytosol] => ADP [cytosol] + H+ [cytosol] + Phosphate [cytosol] + Salmochelin-S4 [periplasm]
   Genes: NP_874956.1

42. L-valine transport via ABC system (periplasm)
   ATP [cytosol] + H2O [cytosol] + L-Valine [periplasm] => ADP [cytosol] + H+ [cytosol] + Phosphate [cytosol] + L-Valine [cytosol]
   Genes: NP_875065.1 and NP_875066.1 and NP_875067.1 and NP_875068.1

43. L-valine reversible transport via proton symport (periplasm)
   H+ [periplasm] + L-Valine [periplasm] <=> H+ [cytosol] + L-Valine [cytosol]

44. Melibiose transport in via symport (periplasm)
   H+ [periplasm] + Melibiose [periplasm] => H+ [cytosol] + Melibiose [cytosol]
   Genes: NP_875795.1

45. Melibiose transport in via antiport (periplasm)
   Melibiose [cytosol] + H+ [periplasm] => H+ [cytosol] + Melibiose [periplasm]

Genes: NP_875065.1, NP_875066.1, NP_875067.1, NP_875068.1, NP_874547.1, NP_875988.1, NP_874956.1, NP_874636.1, NP_875795.1, NP_875450.1, NP_875451.1, NP_875452.1, NP_875291.1, NP_875488.1, NP_875134.1

Subsystem: Transport, Inner Membrane